Cellular respiration > oxidative phosphorylation > ATP synthase complex > membrane MF0 subcomplex > subunit d
Dioscorea dumetorum, MapMan bin assignment (PLAZA 5.0)

Identifier: 2.4.6.1.4
Parent bin: Cellular respiration > oxidative phosphorylation > ATP synthase complex > membrane MF0 subcomplex

Genes assigned to this bin (2):
- DDU876G0013
- DDU914G0101
